Organism: Duganella alba. Proteins placed by automatic annotation (unreviewed entries).

Member: anhydro-N-acetylmuramic acid kinase (EC 2.7.1.170). Genes: anmK (GJ697_17970, A0A6L5QJ82)
  1,6-anhydro-N-acetyl-beta-muramate + ATP + H2O = N-acetyl-D-muramate 6-phosphate + ADP + H(+) [RHEA:24952]
Member: N-acetylmuramic acid 6-phosphate etherase (EC 4.2.1.126). Genes: murQ (GJ697_15325, A0A6L5QIW2)
  N-acetyl-D-muramate 6-phosphate + H2O = N-acetyl-D-glucosamine 6-phosphate + (R)-lactate [RHEA:26410]
Member: UDP-N-acetylmuramate L-alanyl-gamma-D-glutamyl-meso-2,6-diaminoheptanedioate ligase (EC 6.3.2.45). Genes: mpl (GJ697_26475, A0A6L5QNX4)
  UDP-N-acetyl-alpha-D-muramate + L-alanyl-gamma-D-glutamyl-meso-2,6-diaminopimelate + ATP = UDP-N-acetyl-alpha-D-muramoyl-L-alanyl-gamma-D-glutamyl-meso-2,6-diaminopimelate + ADP + phosphate + H(+) [RHEA:29563]

Pathway: peptidoglycan recycling (cell wall biogenesis) in Duganella alba.
